# ORGLA04G0137200 targets

Organism: Oryza glaberrima
Source: PlantRegMap

Genes with the motif in their promoter (301):
ORGLA10G0057200, ORGLA12G0076100, EPlOGLG00000002705, EPlOGLG00000004503, ORGLA04G0090500, ORGLA03G0199100, EPlOGLG00000026330, EPlOGLG00000039120, ORGLA06G0096100, EPlOGLG00000017946, ORGLA01G0121600, ORGLA09G0035800, EPlOGLG00000017366, EPlOGLG00000018652, EPlOGLG00000028531, EPlOGLG00000010398, EPlOGLG00000000617, EPlOGLG00000024084, EPlOGLG00000007393, EPlOGLG00000002803, ORGLA02G0128100, ORGLA05G0132800, ORGLA12G0055900, EPlOGLG00000005389, ORGLA11G0010000,
EPlOGLG00000018309, EPlOGLG00000016918, EPlOGLG00000008132, EPlOGLG00000000717, ORGLA01G0059200, EPlOGLG00000001158, ORGLA06G0028500, EPlOGLG00000013716, ORGLA12G0129600, EPlOGLG00000002708, EPlOGLG00000025443, EPlOGLG00000034260, EPlOGLG00000014939, EPlOGLG00000037817, ORGLA03G0079500, EPlOGLG00000029322, ORGLA12G0029100, ORGLA12G0052700, EPlOGLG00000026221, EPlOGLG00000007668, EPlOGLG00000007408, EPlOGLG00000005573, ORGLA02G0145300, ORGLA08G0168900, EPlOGLG00000011597,
EPlOGLG00000000986, EPlOGLG00000039997, rps14, ORGLA03G0219500, EPlOGLG00000027791, ORGLA05G0174400, EPlOGLG00000019046, ORGLA02G0298200, EPlOGLG00000024535, EPlOGLG00000024468, ORGLA11G0206500, EPlOGLG00000015696, ORGLA01G0226900, ORGLA12G0087500, EPlOGLG00000018828, EPlOGLG00000007875, ORGLA11G0102400, ORGLA04G0262600, ORGLA11G0100400, EPlOGLG00000017618, EPlOGLG00000005300, EPlOGLG00000027556, ORGLA01G0323300, EPlOGLG00000022105, EPlOGLG00000006390,
EPlOGLG00000017273, ORGLA07G0169600, EPlOGLG00000002787, EPlOGLG00000022873, EPlOGLG00000029858, EPlOGLG00000035214, EPlOGLG00000027308, ORGLA02G0102700, ORGLA07G0087400, EPlOGLG00000004613, EPlOGLG00000010087, ORGLA07G0188500, ORGLA02G0005200, ORGLA12G0170600, EPlOGLG00000007836, EPlOGLG00000009847, EPlOGLG00000027508, EPlOGLG00000032984, EPlOGLG00000023510, EPlOGLG00000015430, EPlOGLG00000012014, ORGLA06G0252000, EPlOGLG00000025606, ORGLA12G0104300, EPlOGLG00000007148,
EPlOGLG00000023713, EPlOGLG00000029400, EPlOGLG00000025228, ORGLA01G0259400, ORGLA04G0079500, ORGLA01G0400800, ORGLA08G0011500, EPlOGLG00000023498, EPlOGLG00000007305, ORGLA02G0221800, ORGLA09G0089100, EPlOGLG00000031844, EPlOGLG00000027808, ORGLA07G0164900, EPlOGLG00000007779, EPlOGLG00000016716, EPlOGLG00000027161, EPlOGLG00000040835, EPlOGLG00000013444, ORGLA05G0101000, ORGLA02G0234000, EPlOGLG00000037879, EPlOGLG00000035237, ORGLA12G0206000, EPlOGLG00000033672,
EPlOGLG00000013786, ORGLA05G0017000, ORGLA10G0045100, EPlOGLG00000014822, ORGLA02G0046200, ORGLA10G0088100, ORGLA03G0117400, ORGLA05G0073900, ORGLA03G0084100, ORGLA12G0169300, ORGLA03G0213800, ORGLA03G0210700, EPlOGLG00000007169, ORGLA10G0105500, EPlOGLG00000039802, ORGLA07G0030100, EPlOGLG00000010291, EPlOGLG00000004544, ORGLA04G0227900, EPlOGLG00000020934, EPlOGLG00000029366, ORGLA11G0072300, EPlOGLG00000030037, ORGLA08G0164000, EPlOGLG00000034916,
EPlOGLG00000017396, ORGLA10G0035200, EPlOGLG00000032196, ORGLA03G0136500, ORGLA02G0050300, EPlOGLG00000021155, EPlOGLG00000001503, EPlOGLG00000030984, EPlOGLG00000020079, EPlOGLG00000002770, EPlOGLG00000036453, EPlOGLG00000023170, EPlOGLG00000013749, ORGLA04G0036800, ORGLA10G0001200, EPlOGLG00000018788, ORGLA11G0214700, ORGLA03G0022400, EPlOGLG00000029102, ORGLA03G0248200, EPlOGLG00000024850, EPlOGLG00000025639, EPlOGLG00000010182, ORGLA02G0292900, EPlOGLG00000040126,
ORGLA05G0193700, EPlOGLG00000036738, EPlOGLG00000033087, ORGLA03G0136600, EPlOGLG00000016449, EPlOGLG00000001494, EPlOGLG00000014006, ORGLA02G0145200, ORGLA07G0191700, EPlOGLG00000025711, ORGLA03G0008700, ORGLA04G0149100, ORGLA03G0074400, ORGLA11G0019400, EPlOGLG00000040601, EPlOGLG00000026283, ORGLA09G0024600, ORGLA05G0181000, EPlOGLG00000035315, ORGLA05G0154400, ORGLA06G0011600, ORGLA01G0009300, ORGLA05G0213900, EPlOGLG00000035714, ORGLA04G0262300,
ORGLA04G0042200, ORGLA09G0009200, ORGLA07G0265700, ORGLA11G0165600, ORGLA01G0082200, ORGLA03G0400900, EPlOGLG00000038617, ORGLA03G0340300, ORGLA02G0330600, ORGLA02G0306600, EPlOGLG00000027511, ORGLA06G0244400, ORGLA03G0215400, EPlOGLG00000027191, EPlOGLG00000038190, ORGLA02G0183900, EPlOGLG00000032113, EPlOGLG00000032810, EPlOGLG00000011659, ORGLA08G0091800, ORGLA08G0126100, ORGLA03G0331000, EPlOGLG00000014301, EPlOGLG00000001170, ORGLA12G0177000,
ORGLA06G0042300, EPlOGLG00000022455, EPlOGLG00000041102, EPlOGLG00000018880, EPlOGLG00000012240, EPlOGLG00000033116, EPlOGLG00000025790, ORGLA03G0275300, EPlOGLG00000001430, ORGLA01G0359500, ORGLA06G0177200, ORGLA06G0265600, ORGLA02G0242800, ORGLA01G0003000, EPlOGLG00000007237, EPlOGLG00000037792, EPlOGLG00000018388, EPlOGLG00000018337, EPlOGLG00000024669, ORGLA12G0143000, EPlOGLG00000000523, ORGLA02G0246600, EPlOGLG00000037816, ORGLA01G0240600, ORGLA02G0035400,
ORGLA05G0226500, EPlOGLG00000031108, ORGLA12G0141700, ORGLA10G0031100, ORGLA08G0045200, EPlOGLG00000036369, ORGLA07G0083400, EPlOGLG00000022644, ORGLA04G0260100, ORGLA06G0094400, EPlOGLG00000008428, ORGLA02G0017800, EPlOGLG00000018260, EPlOGLG00000040460, ORGLA12G0073400, EPlOGLG00000006965, ORGLA02G0045700, EPlOGLG00000005626, EPlOGLG00000028625, EPlOGLG00000000834, ORGLA08G0200800, ORGLA09G0115700, EPlOGLG00000028378, EPlOGLG00000037488, EPlOGLG00000027375,
EPlOGLG00000007068, ORGLA10G0047300, EPlOGLG00000018750, ORGLA06G0002000, EPlOGLG00000010844, EPlOGLG00000040086, EPlOGLG00000020228, ORGLA08G0116700, ORGLA03G0042600, EPlOGLG00000024673, ORGLA03G0254500, ORGLA04G0172400, ORGLA01G0206400, ORGLA06G0075800, EPlOGLG00000000859, ORGLA06G0195600, EPlOGLG00000011661, EPlOGLG00000015799, EPlOGLG00000017022, ORGLA08G0195300, EPlOGLG00000026607, EPlOGLG00000031520, EPlOGLG00000015060, ORGLA03G0265400, ORGLA01G0400900,
EPlOGLG00000005604
